Membrane Lipid Metabolism in Chelatococcus sambhunathii DSM 18167
Subsystem of EMBL GEMs Chelatococcus sambhunathii DSM 18167, a genome-scale metabolic model of Chelatococcus sambhunathii DSM 18167. It holds 56 reactions and 35 genes.
The model file names no subsystems; reactions are grouped by the subsystem or pathway that their identifiers have in BiGG, VMH, KEGG or MetaCyc, so a group may be only a fragment of its pathway.

1. Acyl-CoA dehydrogenase (butanoyl-CoA), EC 1.3.99.3
   Butanoyl-CoA + FAD ⇌ Crotonoyl-CoA + FADH2  (cytosol)
   Genes: WP_055459200.1 or WP_055459563.1 or WP_055460017.1 or WP_055460213.1 or WP_055460357.1

2. 3-hydroxyacyl-CoA dehydratase (3-hydroxybutanoyl-CoA), EC 4.2.1.55
   (S)-3-Hydroxybutanoyl-CoA ⇌ Crotonoyl-CoA + H2O  (cytosol)
   Genes: WP_055459074.1 or WP_055460770.1 or WP_055460855.1 or WP_055461061.1

3. Acyl-CoA dehydrogenase (hexanoyl-CoA), EC 1.3.99.3
   FAD + Hexanoyl-CoA (n-C6:0CoA) ⇌ FADH2 + Trans-Hex-2-enoyl-CoA  (cytosol)
   Genes: WP_055459200.1 or WP_055459563.1 or WP_055460017.1 or WP_055460213.1 or WP_055460357.1

4. 3-hydroxyacyl-CoA dehydratase (3-hydroxyhexanoyl-CoA), EC 4.2.1.74
   (S)-3-Hydroxyhexanoyl-CoA ⇌ H2O + Trans-Hex-2-enoyl-CoA  (cytosol)
   Genes: WP_055459074.1 or WP_055460770.1 or WP_055460855.1 or WP_055461061.1

5. Acyl-CoA dehydrogenase (octanoyl-CoA), EC 1.3.99.3
   FAD + Octanoyl-CoA (n-C8:0CoA) ⇌ FADH2 + Trans-Oct-2-enoyl-CoA  (cytosol)
   Genes: WP_055459200.1 or WP_055459563.1 or WP_055460017.1 or WP_055460213.1 or WP_055460357.1

6. 3-hydroxyacyl-CoA dehydratase (3-hydroxyoctanoyl-CoA), EC 4.2.1.74
   (S)-3-Hydroxyoctanoyl-CoA ⇌ H2O + Trans-Oct-2-enoyl-CoA  (cytosol)
   Genes: WP_055459074.1 or WP_055460770.1 or WP_055460855.1 or WP_055461061.1

7. Acyl-CoA dehydrogenase (dodecanoyl-CoA), EC 1.3.99.3
   Dodecanoyl-CoA (n-C12:0CoA) + FAD → Trans-Dodec-2-enoyl-CoA + FADH2  (cytosol)
   Genes: WP_055459200.1 or WP_055459563.1 or WP_055460017.1 or WP_055460213.1 or WP_055460357.1

8. 3-hydroxyacyl-CoA dehydratase (3-hydroxydodecanoyl-CoA), EC 4.2.1.74
   (S)-3-Hydroxydodecanoyl-CoA ⇌ Trans-Dodec-2-enoyl-CoA + H2O  (cytosol)
   Genes: WP_055459074.1 or WP_055460770.1 or WP_055460855.1 or WP_055461061.1

9. Acyl-CoA dehydrogenase (tetradecanoyl-CoA), EC 1.3.99.3
   FAD + Tetradecanoyl-CoA (n-C14:0CoA) ⇌ FADH2 + Trans-Tetradec-2-enoyl-CoA  (cytosol)
   Genes: WP_055459200.1 or WP_055459563.1 or WP_055460017.1 or WP_055460213.1 or WP_055460357.1

10. 3-cis-2-trans-enoyl-CoA isomerase, EC 5.3.3.8
   Tetradecenoyl-CoA (n-C14:1CoA) ⇌ Trans-Tetradec-2-enoyl-CoA  (cytosol)
   Genes: WP_055457830.1 or WP_055459074.1 or WP_055460855.1 or WP_055461061.1

11. 3-hydroxyacyl-CoA dehydratase (3-hydroxytetradecanoyl-CoA), EC 4.2.1.74
   (S)-3-Hydroxytetradecanoyl-CoA ⇌ H2O + Trans-Tetradec-2-enoyl-CoA  (cytosol)
   Genes: WP_055459074.1 or WP_055460770.1 or WP_055460855.1 or WP_055461061.1

12. Acyl-CoA dehydrogenase (octadecanoyl-CoA)
   FAD + Stearoyl-CoA (n-C18:0CoA) ⇌ FADH2 + Trans-Octadec-2-enoyl-CoA  (cytosol)
   Genes: WP_055459200.1 or WP_055459563.1 or WP_055460017.1 or WP_055460213.1 or WP_055460357.1

13. 3-cis-2-trans-enoyl-CoA isomerase, EC 5.3.3.8
   Octadecenoyl-CoA (n-C18:1CoA) ⇌ Trans-Octadec-2-enoyl-CoA  (cytosol)
   Genes: WP_055457830.1 or WP_055459074.1 or WP_055460855.1 or WP_055461061.1

14. 3-hydroxyacyl-CoA dehydratase (3-hydroxyoctadecanoyl-CoA), EC 4.2.1.134
   (S)-3-Hydroxyoctadecanoyl-CoA ⇌ H2O + Trans-Octadec-2-enoyl-CoA  (cytosol)
   Genes: WP_055459074.1 or WP_055460855.1 or WP_055461061.1

15. 3-cis-2-trans-enoyl-CoA isomerase, EC 5.3.3.8
   Hexadecenoyl-CoA (n-C16:1CoA) ⇌ Trans-Hexadec-2-enoyl-CoA  (cytosol)
   Genes: WP_055457830.1 or WP_055459074.1 or WP_055460855.1 or WP_055461061.1

16. Acyl-CoA dehydrogenase (hexadecanoyl-CoA), EC 1.3.99.3
   FAD + Palmitoyl-CoA (n-C16:0CoA) ⇌ FADH2 + Trans-Hexadec-2-enoyl-CoA  (cytosol)
   Genes: WP_055459200.1 or WP_055459563.1 or WP_055460017.1 or WP_055460213.1 or WP_055460357.1

17. 3-hydroxyacyl-CoA dehydratase (3-hydroxyhexadecanoyl-CoA), EC 4.2.1.74
   (S)-3-Hydroxyhexadecanoyl-CoA ⇌ H2O + Trans-Hexadec-2-enoyl-CoA  (cytosol)
   Genes: WP_055459074.1 or WP_055460770.1 or WP_055460855.1 or WP_055461061.1

18. Acetyl-CoA C-acetyltransferase, EC 2.3.1.9
   2 Acetyl-CoA ⇌ Acetoacetyl-CoA + CoA  (cytosol)
   Genes: WP_055458928.1 or WP_055459759.1 or WP_055459778.1 or WP_055460214.1

19. 3-hydroxyacyl-CoA dehydrogenase (acetoacetyl-CoA), EC 1.1.1.35
   Acetoacetyl-CoA + H+ + NADH ⇌ (S)-3-Hydroxybutanoyl-CoA + NAD+  (cytosol)
   Genes: WP_055460900.1 or WP_055460925.1

20. 3-hydroxyacyl-CoA dehydrogenase (acetoacetyl-CoA), EC 1.1.1.35
   (S)-3-Hydroxybutanoyl-CoA + NAD+ → Acetoacetyl-CoA + H+ + NADH  (cytosol)
   Genes: WP_055457830.1 or WP_055459801.1

21. Acetyl-CoA C-acyltransferase (butanoyl-CoA) (r), EC 2.3.1.9
   Acetyl-CoA + Butanoyl-CoA ⇌ 3-Oxohexanoyl-CoA + CoA  (cytosol)
   Genes: WP_055460214.1

22. 3-hydroxyacyl-CoA dehydrogenase (3-oxohexanoyl-CoA), EC 1.1.1.35
   3-Oxohexanoyl-CoA + H+ + NADH ⇌ (S)-3-Hydroxyhexanoyl-CoA + NAD+  (cytosol)
   Genes: WP_055460900.1 or WP_055460925.1

23. 3-hydroxyacyl-CoA dehydrogenase (3-oxohexanoyl-CoA), EC 1.1.1.35
   (S)-3-Hydroxyhexanoyl-CoA + NAD+ → 3-Oxohexanoyl-CoA + H+ + NADH  (cytosol)
   Genes: WP_055457830.1 or WP_055459801.1

24. Acetyl-CoA C-acyltransferase (hexanoyl-CoA) (r), EC 2.3.1.9
   Acetyl-CoA + Hexanoyl-CoA (n-C6:0CoA) ⇌ 3-Oxooctanoyl-CoA + CoA  (cytosol)
   Genes: WP_055460214.1

25. 3-hydroxyacyl-CoA dehydrogenase (3-oxooctanoyl-CoA), EC 1.1.1.35
   3-Oxooctanoyl-CoA + H+ + NADH ⇌ (S)-3-Hydroxyoctanoyl-CoA + NAD+  (cytosol)
   Genes: WP_055460900.1 or WP_055460925.1

26. 3-hydroxyacyl-CoA dehydrogenase (3-oxooctanoyl-CoA), EC 1.1.1.35
   (S)-3-Hydroxyoctanoyl-CoA + NAD+ → 3-Oxooctanoyl-CoA + H+ + NADH  (cytosol)
   Genes: WP_055457830.1 or WP_055459801.1

27. Acetyl-CoA C-acyltransferase (octanoyl-CoA) (r), EC 2.3.1.9
   Acetyl-CoA + Octanoyl-CoA (n-C8:0CoA) ⇌ 3-Oxodecanoyl-CoA + CoA  (cytosol)
   Genes: WP_055460214.1

28. 3-hydroxyacyl-CoA dehydrogenase (3-oxodecanoyl-CoA), EC 1.1.1.35
   3-Oxodecanoyl-CoA + H+ + NADH ⇌ (S)-3-Hydroxydecanoyl-CoA + NAD+  (cytosol)
   Genes: WP_055460900.1 or WP_055460925.1

29. 3-hydroxyacyl-CoA dehydratase (3-hydroxydecanoyl-CoA), EC 4.2.1.74
   (S)-3-Hydroxydecanoyl-CoA ⇌ Trans-Dec-2-enoyl-CoA + H2O  (cytosol)
   Genes: WP_055459074.1 or WP_055460770.1 or WP_055460855.1 or WP_055461061.1

30. Acyl-CoA dehydrogenase (decanoyl-CoA), EC 1.3.99.3
   Decanoyl-CoA (n-C10:0CoA) + FAD ⇌ Trans-Dec-2-enoyl-CoA + FADH2  (cytosol)
   Genes: WP_055459200.1 or WP_055459563.1 or WP_055460017.1 or WP_055460213.1 or WP_055460357.1

31. 3-hydroxyacyl-CoA dehydrogenase (3-oxodecanoyl-CoA), EC 1.1.1.35
   (S)-3-Hydroxydecanoyl-CoA + NAD+ → 3-Oxodecanoyl-CoA + H+ + NADH  (cytosol)
   Genes: WP_055457830.1 or WP_055459801.1

32. Acetyl-CoA C-acyltransferase (decanoyl-CoA) (r), EC 2.3.1.9
   3-Oxododecanoyl-CoA + CoA → Acetyl-CoA + Decanoyl-CoA (n-C10:0CoA)  (cytosol)
   Genes: WP_055460214.1

33. Acetyl-CoA C-acyltransferase (dodecanoyl-CoA) (r), EC 2.3.1.9
   Acetyl-CoA + Dodecanoyl-CoA (n-C12:0CoA) ⇌ 3-Oxotetradecanoyl-CoA + CoA  (cytosol)
   Genes: WP_055460214.1

34. 3-hydroxyacyl-CoA dehydrogenase (3-oxotetradecanoyl-CoA), EC 1.1.1.35
   3-Oxotetradecanoyl-CoA + H+ + NADH ⇌ (S)-3-Hydroxytetradecanoyl-CoA + NAD+  (cytosol)
   Genes: WP_055460900.1 or WP_055460925.1

35. 3-hydroxyacyl-CoA dehydrogenase (3-oxotetradecanoyl-CoA), EC 1.1.1.35
   (S)-3-Hydroxytetradecanoyl-CoA + NAD+ → 3-Oxotetradecanoyl-CoA + H+ + NADH  (cytosol)
   Genes: WP_055457830.1 or WP_055459801.1

36. Acetyl-CoA C-acyltransferase (tetradecanoyl-CoA) (r), EC 2.3.1.9
   Acetyl-CoA + Tetradecanoyl-CoA (n-C14:0CoA) ⇌ 3-Oxohexadecanoyl-CoA + CoA  (cytosol)
   Genes: WP_055460214.1

37. 3-hydroxyacyl-CoA dehydrogenase (3-oxohexadecanoyl-CoA), EC 1.1.1.35
   3-Oxohexadecanoyl-CoA + H+ + NADH ⇌ (S)-3-Hydroxyhexadecanoyl-CoA + NAD+  (cytosol)
   Genes: WP_055460900.1 or WP_055460925.1

38. 3-hydroxyacyl-CoA dehydrogenase (3-oxohexadecanoyl-CoA), EC 1.1.1.35
   (S)-3-Hydroxyhexadecanoyl-CoA + NAD+ → 3-Oxohexadecanoyl-CoA + H+ + NADH  (cytosol)
   Genes: WP_055457830.1 or WP_055459801.1

39. Acetyl-CoA acyltransferase (hexadecanoyl-CoA), (r)
   3-Oxooctadecanoyl-CoA + CoA ⇌ Acetyl-CoA + Palmitoyl-CoA (n-C16:0CoA)  (cytosol)
   Genes: WP_055460214.1

40. Acetyl-CoA carboxylase, EC 6.4.1.2
   Acetyl-CoA + ATP + Bicarbonate → ADP + H+ + Malonyl-CoA + Phosphate  (cytosol)
   Genes: WP_055458381.1 and WP_055458382.1 and WP_055459538.1 and WP_055459639.1

41. Malonyl-CoA-ACP transacylase, EC 2.3.1.86
   Acyl carrier protein + Malonyl-CoA ⇌ CoA + Malonyl-[acyl-carrier protein]  (cytosol)
   Genes: WP_055460090.1 or (WP_019401507.1 and WP_055460090.1)

42. Fatty acid biosynthesis (n-C12:0)
   Acetoacetyl-ACP + 14 H+ + 4 Malonyl-[acyl-carrier protein] + 10 NADPH → 4 Acyl carrier protein + 4 CO2 + Dodecanoyl-ACP (n-C12:0ACP) + 5 H2O + 10 NADP+  (cytosol)
   Genes: (WP_055459174.1 and WP_055459406.1 and WP_055459407.1 and WP_055460015.1) or (WP_055459174.1 and WP_055459406.1 and WP_055460014.1 and WP_055460015.1) or (WP_055459174.1 and WP_055459407.1 and WP_055459791.1 and WP_055460015.1) or (WP_055459174.1 and WP_055459791.1 and WP_055460014.1 and WP_055460015.1)

43. Acetyl-CoA ACP transacylase, EC 2.3.1.86
   Acyl carrier protein + Acetyl-CoA ⇌ Acetyl-ACP + CoA  (cytosol)
   Genes: WP_055459407.1 or WP_055460014.1 or WP_055460532.1 or WP_055460595.1 or (WP_019401507.1 and WP_055460595.1)

44. Beta-ketoacyl-ACP synthase, EC 2.3.1.86
   Acetyl-ACP + H+ + Malonyl-[acyl-carrier protein] → Acyl carrier protein + Acetoacetyl-ACP + CO2  (cytosol)
   Genes: WP_055459407.1 or WP_055459792.1 or WP_055459793.1 or WP_055460014.1 or WP_055460532.1 or WP_055460595.1

45. Fatty acid biosynthesis (n-C14:0)
   Acetoacetyl-ACP + 17 H+ + 5 Malonyl-[acyl-carrier protein] + 12 NADPH → 5 Acyl carrier protein + 5 CO2 + 6 H2O + Myristoyl-ACP (n-C14:0ACP) + 12 NADP+  (cytosol)
   Genes: (WP_055458317.1 and WP_055459174.1 and WP_055459793.1 and WP_055460514.1) or (WP_055459174.1 and WP_055459406.1 and WP_055459407.1 and WP_055460015.1) or (WP_055459174.1 and WP_055459406.1 and WP_055460014.1 and WP_055460015.1) or (WP_055459174.1 and WP_055459407.1 and WP_055459791.1 and WP_055460015.1) or (WP_055459174.1 and WP_055459791.1 and WP_055460014.1 and WP_055460015.1)

46. Fatty acid biosynthesis (n-C14:1)
   Acetoacetyl-ACP + 16 H+ + 5 Malonyl-[acyl-carrier protein] + 11 NADPH → 5 Acyl carrier protein + 5 CO2 + 6 H2O + 11 NADP+ + Cis-tetradec-7-enoyl-[acyl-carrier protein] (n-C14:1)  (cytosol)
   Genes: WP_055459174.1 and WP_055459406.1 and WP_055459407.1 and WP_055459791.1 and WP_055460015.1

47. Fatty acid biosynthesis (n-C16:0)
   Acetoacetyl-ACP + 20 H+ + 6 Malonyl-[acyl-carrier protein] + 14 NADPH → 6 Acyl carrier protein + 6 CO2 + 7 H2O + 14 NADP+ + Palmitoyl-ACP (n-C16:0ACP)  (cytosol)
   Genes: (WP_055458317.1 and WP_055459174.1 and WP_055459793.1 and WP_055460514.1) or (WP_055459174.1 and WP_055459406.1 and WP_055459407.1 and WP_055460015.1) or (WP_055459174.1 and WP_055459406.1 and WP_055460014.1 and WP_055460015.1) or (WP_055459174.1 and WP_055459407.1 and WP_055459791.1 and WP_055460015.1) or (WP_055459174.1 and WP_055459791.1 and WP_055460014.1 and WP_055460015.1)

48. Fatty acid biosynthesis (n-C16:1)
   Acetoacetyl-ACP + 19 H+ + 6 Malonyl-[acyl-carrier protein] + 13 NADPH → 6 Acyl carrier protein + 6 CO2 + 7 H2O + Cis-hexadec-9-enoyl-[acyl-carrier protein] (n-C16:1) + 13 NADP+  (cytosol)
   Genes: WP_055459174.1 and WP_055459406.1 and WP_055459407.1 and WP_055459791.1 and WP_055460015.1

49. Fatty acid biosynthesis (n-C18:1)
   Acetoacetyl-ACP + 22 H+ + 7 Malonyl-[acyl-carrier protein] + 15 NADPH → 7 Acyl carrier protein + 7 CO2 + 8 H2O + 15 NADP+ + Cis-octadec-11-enoyl-[acyl-carrier protein] (n-C18:1)  (cytosol)
   Genes: (WP_055458317.1 and WP_055459174.1 and WP_055459793.1 and WP_055460514.1) or (WP_055459174.1 and WP_055459406.1 and WP_055459407.1 and WP_055459791.1 and WP_055460014.1 and WP_055460015.1)

50. 3-hydroxy-myristoyl-ACP synthesis
   Dodecanoyl-ACP (n-C12:0ACP) + 2 H+ + Malonyl-[acyl-carrier protein] + NADPH → (R)-3-Hydroxytetradecanoyl-[acyl-carrier protein] + Acyl carrier protein + CO2 + NADP+  (cytosol)
   Genes: (WP_055459407.1 and WP_055460015.1) or (WP_055460014.1 and WP_055460015.1)

51. Beta-ketoacyl-ACP synthase (2), EC 2.3.1.180
   Acetyl-CoA + H+ + Malonyl-[acyl-carrier protein] → Acetoacetyl-ACP + CO2 + CoA  (cytosol)
   Genes: WP_055460014.1 or WP_055460532.1 or WP_055460595.1

52. Malonyl-ACP decarboxylase, EC 4.1.1.87
   H+ + Malonyl-[acyl-carrier protein] → Acetyl-ACP + CO2  (cytosol)
   Genes: WP_055459407.1 or WP_055460014.1 or WP_055460532.1 or WP_055460595.1

53. 3-hydroxyacyl-CoA dehydrogenase (3-oxododecanoyl-CoA), EC 1.1.1.35
   3-Oxododecanoyl-CoA + H+ + NADH ⇌ (S)-3-Hydroxydodecanoyl-CoA + NAD+  (cytosol)
   Genes: WP_055460900.1 or WP_055460925.1

54. 3-hydroxyacyl-CoA dehydrogenase (3-oxododecanoyl-CoA), EC 1.1.1.35
   (S)-3-Hydroxydodecanoyl-CoA + NAD+ → 3-Oxododecanoyl-CoA + H+ + NADH  (cytosol)
   Genes: WP_055457830.1 or WP_055459801.1

55. 3-hydroxyacyl-CoA dehydrogenase (3-oxooctadecanoyl-CoA), peroxisomal, EC 1.1.1.35
   3-Oxooctadecanoyl-CoA + H+ + NADH ⇌ (S)-3-Hydroxyoctadecanoyl-CoA + NAD+  (cytosol)
   Genes: WP_055460900.1 or WP_055460925.1

56. 3-hydroxyacyl-CoA dehydrogenase (3-oxooctadecanoyl-CoA), EC 1.1.1.35
   (S)-3-Hydroxyoctadecanoyl-CoA + NAD+ → 3-Oxooctadecanoyl-CoA + H+ + NADH  (cytosol)
   Genes: WP_055457830.1

Genes: WP_055458928.1, WP_055459759.1, WP_055459778.1, WP_055460214.1, WP_055458381.1, WP_055458382.1, WP_055459538.1, WP_055459639.1, WP_055459200.1, WP_055459563.1, WP_055460017.1, WP_055460213.1, WP_055460357.1, WP_055459407.1, WP_055460014.1, WP_055460532.1, WP_055460595.1, WP_019401507.1, WP_055459174.1, WP_055459406.1, WP_055460015.1, WP_055459791.1, WP_055458317.1, WP_055459793.1, WP_055460514.1, WP_055457830.1, WP_055459074.1, WP_055460855.1, WP_055461061.1, WP_055460770.1, WP_055460900.1, WP_055460925.1, WP_055459801.1, WP_055459792.1, WP_055460090.1